Carbohydrate-active enzymes of one genome, by CAZy family (locus or protein name [GenBank protein]).
Glycoside Hydrolases (GH) in 14 proteins; GlycosylTransferases (GT) in 19 proteins; Carbohydrate Esterases (CE) in 2 proteins; Carbohydrate-Binding Modules (CBM) in 5 proteins

GH3
  ABLB98_11940 (NagZ) [XDO82390.1]
GH23
  ABLB98_09870 [XDO82024.1]
  ABLB98_09855 [XDO82021.1]
  ABLB98_00885 [XDO82942.1]
  ABLB98_02655 [XDO84039.1]
GH23+CBM50+CBM50+CBM50+CBM50+CBM50+CBM50+CBM50+CBM50
  ABLB98_04485 [XDO83578.1]
GH25
  ABLB98_00945 [XDO82951.1]
GH103
  ABLB98_14045 [XDO82760.1]
  ABLB98_06275 (MltB) [XDO83875.1]
GHnc
  ABLB98_14710 [XDO84161.1]
  ABLB98_14490 [XDO84243.1]
  ABLB98_06270 [XDO83874.1]
  ABLB98_09150 (MltG) [XDO81896.1]
GT2
  ABLB98_11070 [XDO82236.1]
  ABLB98_03850 (PgaC) [XDO83468.1]
GT4
  ABLB98_00310 [XDO82845.1]
  ABLB98_11235 [XDO82268.1]
  ABLB98_00330 [XDO82849.1]
GT6
  ABLB98_11085 [XDO82239.1]
GT19
  ABLB98_07080 (LpxB) [XDO84067.1]
GT25
  ABLB98_11105 [XDO82243.1]
  ABLB98_11100 [XDO82242.1]
  ABLB98_11090 [XDO82240.1]
GT28
  ABLB98_13485 (MurG) [XDO82663.1]
GT30
  ABLB98_13365 [XDO82640.1]
GT51
  ABLB98_12865 (PonA) [XDO82558.1]
  ABLB98_04065 (MtgA) [XDO83502.1]
  ABLB98_06525 (MrcB) [XDO83921.1]
GT119
  ABLB98_01195 (FtsW) [XDO82998.1]
  ABLB98_06280 (RodA) [XDO83876.1]
GTnc
  ABLB98_00295 [XDO82842.1]
  ABLB98_11080 [XDO82238.1]
CE4+GH153
  ABLB98_03845 (PgaB) [XDO83467.1]
CE11
  ABLB98_13455 (LpxC) [XDO82657.1]
CBM13
  ABLB98_05225 [XDO83697.1]
CBM50
  ABLB98_03390 (LysM) [XDO83386.1]
  ABLB98_05295 [XDO83711.1]
  ABLB98_00790 [XDO82929.1]

Name of this entry: Acinetobacter yuyunsongii XH1639.